# Arabinogalactan biosynthesis - Mycobacterium - Pseudorhizobium banfieldiae
KEGG pathway rht00572
Organism: Pseudorhizobium banfieldiae (Prokaryotes > Bacteria > Alphaproteobacteria > Pseudorhizobium)
Derived from the reference map by orthology, which does not show that the pathway is active here.
Class: Metabolism > Glycan biosynthesis and metabolism

Genes:
- NT26_0804: conserved membrane protein of unknown function [K16647; EC 2.4.2.47]
